MapMan bin: Photosynthesis > photophosphorylation > photosystem I > assembly and maintenance > assembly factor (PPD1)
Species: Spirodela polyrhiza
Database: MapMan bin assignment (MapMan store resource 545)
Identifier: 1.1.4.3.2
Parent bin: Photosynthesis > photophosphorylation > photosystem I > assembly and maintenance

Genes assigned to this bin (1):
- spipo6g0028700
